Organism: Pan troglodytes

Ligands in cell-cell communication lists:
- CGA: listed by ConnectomeDB2025; inferred from the human pair; PMID 7919997
- FN1: listed by ConnectomeDB2025; inferred from the human pair; PMID 11981027
- GPHA2: listed by ConnectomeDB2025; inferred from the human pair; PMID 12045258
- GPHB5: listed by ConnectomeDB2025; inferred from the human pair; PMID 16210345
- TSHB: listed by ConnectomeDB2025; inferred from the human pair; PMID 15571461, 2558651

Receptor: TSHR